Transport reactions in Drosophila melanogaster (part 6 of 21)
Subsystem of Fruitfly-GEM, a genome-scale metabolic model of Drosophila melanogaster, version 2.1.0. It holds 3878 reactions and 378 genes.

reaction | equation | compartment | EC | gene rule | PMID
transport of homoserine and threonine (cytosol to extracellular) | homoserine [cytosol] + Na+ [extracellular] + threonine [extracellular] => homoserine [extracellular] + Na+ [cytosol] + threonine [cytosol] | several | - | - | 14770309, 14770310
transport of phenylalanine and threonine (cytosol to extracellular) | Na+ [extracellular] + phenylalanine [extracellular] + threonine [cytosol] => Na+ [cytosol] + phenylalanine [cytosol] + threonine [extracellular] | several | - | - | 14770309, 14770310
Transport of L-Kynurenine | kynurenine [extracellular] + phenylalanine [cytosol] <=> kynurenine [cytosol] + phenylalanine [extracellular] | several | - | CG1607 | -
Transport of L-Kynurenine | kynurenine [extracellular] <=> kynurenine [cytosol] | several | - | - | -
Transport of L-Phenylalanine by Atb0 Transporter | chloride [extracellular] + 2 Na+ [extracellular] + phenylalanine [extracellular] => chloride [cytosol] + 2 Na+ [cytosol] + phenylalanine [cytosol] | several | - | GlyT | 18195088
Transport of Phenylalanine by Y+Lat1 Or Y+Lat2 with Symport of H | arginine [cytosol] + H+ [extracellular] + phenylalanine [extracellular] => arginine [extracellular] + H+ [cytosol] + phenylalanine [cytosol] | several | - | gb and CD98hc | 11546643, 18195088
Phenylalanine Transport by B0At3 | chloride [extracellular] + Na+ [extracellular] + phenylalanine [extracellular] => chloride [cytosol] + Na+ [cytosol] + phenylalanine [cytosol] | several | - | CG43066 | -
Transport of L-Threonine by Atb0 Transporter | chloride [extracellular] + 2 Na+ [extracellular] + threonine [extracellular] => chloride [cytosol] + 2 Na+ [cytosol] + threonine [cytosol] | several | - | GlyT | 18195088
transport of threonine and tyrosine (cytosol to extracellular) | Na+ [extracellular] + threonine [cytosol] + tyrosine [extracellular] => Na+ [cytosol] + threonine [extracellular] + tyrosine [cytosol] | several | - | - | 14770309, 14770310
transport of tryptophan and tyrosine (cytosol to extracellular) | tryptophan [cytosol] + tyrosine [extracellular] <=> tryptophan [extracellular] + tyrosine [cytosol] | several | - | JhI-21 | 14770309, 14770310
transport of tryptophan (cytosol to extracellular) | tryptophan [cytosol] <=> tryptophan [extracellular] | several | - | (CG1607 and CD98hc) or JhI-21 or kar or CG13384 or CG43693 or gb | 12930836, 16288981, 911815, 10049700, 10574970, 11389679, 11557028, 11564694, 12824232, 14574404
transport of tryptophan (cytosol to extracellular) | Na+ [extracellular] + tryptophan [extracellular] => Na+ [cytosol] + tryptophan [cytosol] | several | - | CG43066 | -
transport of tryptophan and valine (cytosol to extracellular) | tryptophan [cytosol] + valine [extracellular] <=> tryptophan [extracellular] + valine [cytosol] | several | - | JhI-21 | 14770309, 14770310
transport of tryptophan and tyrosine (cytosol to extracellular) | Na+ [extracellular] + tryptophan [extracellular] + tyrosine [cytosol] => Na+ [cytosol] + tryptophan [cytosol] + tyrosine [extracellular] | several | - | JhI-21 | 14770309, 14770310
transport of tryptophan and tyrosine (cytosol to extracellular) | Na+ [extracellular] + tryptophan [cytosol] + tyrosine [extracellular] => Na+ [cytosol] + tryptophan [extracellular] + tyrosine [cytosol] | several | - | - | 14770309, 14770310
transport of tryptophan and valine (cytosol to extracellular) | Na+ [extracellular] + tryptophan [extracellular] + valine [cytosol] => Na+ [cytosol] + tryptophan [cytosol] + valine [extracellular] | several | - | JhI-21 | 14770309, 14770310
transport of tryptophan and valine (cytosol to extracellular) | Na+ [extracellular] + tryptophan [cytosol] + valine [extracellular] => Na+ [cytosol] + tryptophan [extracellular] + valine [cytosol] | several | - | - | 14770309, 14770310
Transport of L-Tryptophan by Atb0 Transporter | chloride [extracellular] + 2 Na+ [extracellular] + tryptophan [extracellular] => chloride [cytosol] + 2 Na+ [cytosol] + tryptophan [cytosol] | several | - | GlyT | 18195088
Transport of 3-Hydroxy-L-Kynurenine | 3-hydroxy-L-kynurenine [extracellular] + tryptophan [cytosol] <=> 3-hydroxy-L-kynurenine [cytosol] + tryptophan [extracellular] | several | - | JhI-21 | -
Tyrptophan Transport by B0At3 | chloride [extracellular] + Na+ [extracellular] + tryptophan [extracellular] => chloride [cytosol] + Na+ [cytosol] + tryptophan [cytosol] | several | - | CG43066 | -
transport of tyrosine and valine (cytosol to extracellular) | tyrosine [cytosol] + valine [extracellular] <=> tyrosine [extracellular] + valine [cytosol] | several | - | JhI-21 | 14770309, 14770310
transport of tyrosine and valine (cytosol to extracellular) | Na+ [extracellular] + tyrosine [extracellular] + valine [cytosol] => Na+ [cytosol] + tyrosine [cytosol] + valine [extracellular] | several | - | - | 14770309, 14770310
transport of threonine and valine (cytosol to extracellular) | Na+ [extracellular] + threonine [cytosol] + valine [extracellular] => Na+ [cytosol] + threonine [extracellular] + valine [cytosol] | several | - | - | 14770309, 14770310
transport of methionine and valine (cytosol to extracellular) | methionine [extracellular] + Na+ [extracellular] + valine [cytosol] => methionine [cytosol] + Na+ [cytosol] + valine [extracellular] | several | - | JhI-21 | 14770309, 14770310
transport of homoserine and valine (cytosol to extracellular) | homoserine [cytosol] + Na+ [extracellular] + valine [extracellular] => homoserine [extracellular] + Na+ [cytosol] + valine [cytosol] | several | - | - | 14770309, 14770310
transport of chloride and valine (cytosol to extracellular) | chloride [extracellular] + 2 Na+ [extracellular] + valine [extracellular] => chloride [cytosol] + 2 Na+ [cytosol] + valine [cytosol] | several | - | GlyT | -
Valine Transport by B0At3 | chloride [extracellular] + Na+ [extracellular] + valine [extracellular] => chloride [cytosol] + Na+ [cytosol] + valine [cytosol] | several | - | CG43066 | -
Transport of L-Tyrosine by Atb0 Transporter | chloride [extracellular] + 2 Na+ [extracellular] + tyrosine [extracellular] => chloride [cytosol] + 2 Na+ [cytosol] + tyrosine [cytosol] | several | - | GlyT | 18195088
Tyrosine Transport by B0At3 | chloride [extracellular] + Na+ [extracellular] + tyrosine [extracellular] => chloride [cytosol] + Na+ [cytosol] + tyrosine [cytosol] | several | - | CG43066 | -
transport of ornithine and threonine (cytosol to extracellular) | ornithine [extracellular] + threonine [cytosol] => ornithine [cytosol] + threonine [extracellular] | several | - | sbm and gb and (Mal-A1 or Mal-A2 or Mal-A3 or Mal-A4 or Mal-A5 or Mal-A6 or Mal-A7 or Mal-A8 or Mal-B1 or Mal-B2) | 14770309, 14770310
transport of citrulline and threonine (cytosol to extracellular) | citrulline [extracellular] + threonine [cytosol] => citrulline [cytosol] + threonine [extracellular] | several | - | sbm and gb and (Mal-A1 or Mal-A2 or Mal-A3 or Mal-A4 or Mal-A5 or Mal-A6 or Mal-A7 or Mal-A8 or Mal-B1 or Mal-B2) | 14770309, 14770310
transport of citrulline (cytosol to Golgi apparatus) | citrulline [cytosol] <=> citrulline [Golgi apparatus] | several | - | - | -
transport of homoserine and ornithine (cytosol to extracellular) | homoserine [cytosol] + ornithine [extracellular] => homoserine [extracellular] + ornithine [cytosol] | several | - | sbm and gb and (Mal-A1 or Mal-A2 or Mal-A3 or Mal-A4 or Mal-A5 or Mal-A6 or Mal-A7 or Mal-A8 or Mal-B1 or Mal-B2) | 14770309, 14770310
transport of isoleucine and ornithine (cytosol to extracellular) | isoleucine [cytosol] + ornithine [extracellular] => isoleucine [extracellular] + ornithine [cytosol] | several | - | sbm and gb and (Mal-A1 or Mal-A2 or Mal-A3 or Mal-A4 or Mal-A5 or Mal-A6 or Mal-A7 or Mal-A8 or Mal-B1 or Mal-B2) | 14770309, 14770310
transport of chloride and isoleucine (cytosol to extracellular) | chloride [extracellular] + isoleucine [extracellular] + 2 Na+ [extracellular] => chloride [cytosol] + isoleucine [cytosol] + 2 Na+ [cytosol] | several | - | GlyT | -
transport of isoleucine and lysine (cytosol to extracellular) | isoleucine [cytosol] + lysine [extracellular] => isoleucine [extracellular] + lysine [cytosol] | several | - | sbm and gb and (Mal-A1 or Mal-A2 or Mal-A3 or Mal-A4 or Mal-A5 or Mal-A6 or Mal-A7 or Mal-A8 or Mal-B1 or Mal-B2) | 14770309, 14770310
Iso-Leucine Transport by B0At3 | chloride [extracellular] + isoleucine [extracellular] + Na+ [extracellular] => chloride [cytosol] + isoleucine [cytosol] + Na+ [cytosol] | several | - | CG43066 | -
transport of citrulline and isoleucine (cytosol to extracellular) | citrulline [extracellular] + isoleucine [cytosol] => citrulline [cytosol] + isoleucine [extracellular] | several | - | sbm and gb and (Mal-A1 or Mal-A2 or Mal-A3 or Mal-A4 or Mal-A5 or Mal-A6 or Mal-A7 or Mal-A8 or Mal-B1 or Mal-B2) | 14770309, 14770310
Transport of Methionine by Y+Lat1 Or Y+Lat2 with Symporter of H | arginine [cytosol] + H+ [extracellular] + methionine [extracellular] => arginine [extracellular] + H+ [cytosol] + methionine [cytosol] | several | - | gb and CD98hc | 11546643, 18195088
transport of chloride and methionine (cytosol to extracellular) | chloride [extracellular] + methionine [extracellular] + 2 Na+ [extracellular] => chloride [cytosol] + methionine [cytosol] + 2 Na+ [cytosol] | several | - | GlyT | -
Methionine Transport by B0At3 | chloride [extracellular] + methionine [extracellular] + Na+ [extracellular] => chloride [cytosol] + methionine [cytosol] + Na+ [cytosol] | several | - | CG43066 | -
transport of lysine (cytosol to mitochondria) | H+ [cytosol] + lysine [mitochondria] => H+ [mitochondria] + lysine [cytosol] | several | - | CG1628 | 14598172, 8132483
transport of homoserine and lysine (cytosol to extracellular) | homoserine [cytosol] + lysine [extracellular] => homoserine [extracellular] + lysine [cytosol] | several | - | sbm and gb and (Mal-A1 or Mal-A2 or Mal-A3 or Mal-A4 or Mal-A5 or Mal-A6 or Mal-A7 or Mal-A8 or Mal-B1 or Mal-B2) | 14770309, 14770310
transport of lysine (cytosol to extracellular) | lysine [extracellular] + Na+ [extracellular] => lysine [cytosol] + Na+ [cytosol] | several | - | CG6126 | -
transport of chloride and lysine (cytosol to extracellular) | chloride [extracellular] + lysine [extracellular] + 2 Na+ [extracellular] => chloride [cytosol] + lysine [cytosol] + 2 Na+ [cytosol] | several | - | GlyT | -
transport of histidine (cytosol to mitochondria) | H+ [inner mitochondria] + histidine [cytosol] => H+ [mitochondria] + histidine [mitochondria] | several | - | CG1628 | -
transport of histidine (cytosol to mitochondria) | H+ [inner mitochondria] + histidine [mitochondria] => H+ [mitochondria] + histidine [cytosol] | several | - | CG1628 | 14598172, 8132483
transport of citrulline and homoserine (cytosol to extracellular) | citrulline [extracellular] + homoserine [cytosol] => citrulline [cytosol] + homoserine [extracellular] | several | - | sbm and gb and (Mal-A1 or Mal-A2 or Mal-A3 or Mal-A4 or Mal-A5 or Mal-A6 or Mal-A7 or Mal-A8 or Mal-B1 or Mal-B2) | 14770309, 14770310
Transport of L-Homoserine, Mitochondrial | homoserine [mitochondria] <=> homoserine [cytosol] | several | - | - | -
Diffusion of Putriscine into the Endothelial Cells | putrescine [extracellular] <=> putrescine [cytosol] | several | - | - | 9505881, 11564949
transport of putrescine (cytosol to mitochondria) | putrescine [cytosol] <=> putrescine [mitochondria] | several | - | - | 1526979
transport of glycine (cytosol to extracellular) | glycine [extracellular] + H+ [extracellular] => glycine [cytosol] + H+ [cytosol] | several | - | CG13384 or CG43693 | 12748860
transport of chloride and glycine (cytosol to extracellular) | chloride [extracellular] + glycine [extracellular] + Na+ [extracellular] => chloride [cytosol] + glycine [cytosol] + Na+ [cytosol] | several | - | GlyT | -
Transport of L-Glutamine by Atb0 Transporter | chloride [extracellular] + glutamine [extracellular] + 2 Na+ [extracellular] => chloride [cytosol] + glutamine [cytosol] + 2 Na+ [cytosol] | several | - | GlyT | 18195088
transport of cysteine (cytosol to extracellular) | cysteine [extracellular] + Na+ [extracellular] => cysteine [cytosol] + Na+ [cytosol] | several | - | CG43066 or Eaat1 | 12845534, 10823827, 11452978, 15632147
transport of chloride and cysteine (cytosol to extracellular) | chloride [extracellular] + cysteine [extracellular] + 2 Na+ [extracellular] => chloride [cytosol] + cysteine [cytosol] + 2 Na+ [cytosol] | several | - | GlyT | -
Cysteine Transport by B0At3 | chloride [extracellular] + cysteine [extracellular] + Na+ [extracellular] => chloride [cytosol] + cysteine [cytosol] + Na+ [cytosol] | several | - | CG43066 | -
transport of alanine (cytosol to extracellular) | alanine [extracellular] + H+ [extracellular] => alanine [cytosol] + H+ [cytosol] | several | - | CG13384 or CG43693 | 12748860
Transport of Hydroxy-Proline | alanine [extracellular] + Na+ [extracellular] + trans-4-hydroxy-L-proline [cytosol] => alanine [cytosol] + Na+ [cytosol] + trans-4-hydroxy-L-proline [extracellular] | several | - | Eaat1 | 14502423, 17475673
transport of trans-4-hydroxy-L-proline (cytosol to extracellular) | chloride [extracellular] + 2 Na+ [extracellular] + trans-4-hydroxy-L-proline [extracellular] => chloride [cytosol] + 2 Na+ [cytosol] + trans-4-hydroxy-L-proline [cytosol] | several | - | CG43066 | 19657969, 15632147, 18195088, 18400692, 19184091
Transport of Trans-4-Hydroxy-L-Proline | trans-4-hydroxy-L-proline [extracellular] <=> trans-4-hydroxy-L-proline [mitochondria] | several | - | - | -
transport of alanine and chloride (cytosol to extracellular) | alanine [extracellular] + chloride [extracellular] + 2 Na+ [extracellular] => alanine [cytosol] + chloride [cytosol] + 2 Na+ [cytosol] | several | - | GlyT | -
Alanine Transport by B0At3 | alanine [extracellular] + chloride [extracellular] + Na+ [extracellular] => alanine [cytosol] + chloride [cytosol] + Na+ [cytosol] | several | - | CG43066 | -
transport of chloride (cytosol to extracellular) | chloride [extracellular] => chloride [cytosol] | several | - | Prestin | 12811560
transport of chloride (cytosol to extracellular) | chloride [extracellular] + Na+ [extracellular] => chloride [cytosol] + Na+ [cytosol] | several | - | NKCC | -
transport of chloride (cytosol to extracellular) | chloride [extracellular] + HCO3- [cytosol] => chloride [cytosol] + HCO3- [extracellular] | several | - | Ae2 or Prestin or Ndae1 | -
transport of glutathionyl-leukotriene C4 (cytosol to extracellular) | glutathionyl-leukotriene C4 [cytosol] + HCO3- [cytosol] + noradrenaline [extracellular] <=> glutathionyl-leukotriene C4 [extracellular] + HCO3- [extracellular] + noradrenaline [cytosol] | several | - | Oatp58Da or Oatp58Db or Oatp58Dc | 14579113
transport of glutathionyl-leukotriene C4 (cytosol to extracellular) | glutathionyl-leukotriene C4 [cytosol] + HCO3- [cytosol] + serotonin [extracellular] <=> glutathionyl-leukotriene C4 [extracellular] + HCO3- [extracellular] + serotonin [cytosol] | several | - | Oatp58Da or Oatp58Db or Oatp58Dc | 14579113
transport of acetylcholine (cytosol to extracellular) | acetylcholine [extracellular] + glutathionyl-leukotriene C4 [cytosol] + HCO3- [cytosol] <=> acetylcholine [cytosol] + glutathionyl-leukotriene C4 [extracellular] + HCO3- [extracellular] | several | - | Oatp58Da or Oatp58Db or Oatp58Dc | 14579113
transport of acetylcholine (cytosol to extracellular) | acetylcholine [extracellular] + HCO3- [cytosol] + S-glutathionyl-2-4-dinitrobenzene [cytosol] <=> acetylcholine [cytosol] + HCO3- [extracellular] + S-glutathionyl-2-4-dinitrobenzene [extracellular] | several | - | Oatp58Da or Oatp58Db or Oatp58Dc | 14579113
transport of acetylcholine (cytosol to extracellular) | acetylcholine [extracellular] + HCO3- [cytosol] + S-glutathionyl-ethacrynic acid [cytosol] <=> acetylcholine [cytosol] + HCO3- [extracellular] + S-glutathionyl-ethacrynic acid [extracellular] | several | - | Oatp58Da or Oatp58Db or Oatp58Dc | 14579113
transport of acetylcholine and GSH (cytosol to extracellular) | acetylcholine [extracellular] + GSH [cytosol] + HCO3- [cytosol] <=> acetylcholine [cytosol] + GSH [extracellular] + HCO3- [extracellular] | several | - | Oatp58Da or Oatp58Db or Oatp58Dc | 14579113
transport of acetylcholine (cytosol to extracellular) | acetylcholine [cytosol] <=> acetylcholine [extracellular] | several | - | Orct or Balat or CG42269 or CG4630 or CG7084 or CG7458 or CarT or SLC22A | 12883891
transport of acetylcholine (cytosol to extracellular) | 3 acetylcholine [cytosol] + 2 ATP [cytosol] + 2 H2O [cytosol] => 3 acetylcholine [extracellular] + 2 ADP [cytosol] + 2 H+ [cytosol] + 2 Pi [cytosol] | several | - | VAChT | -
transport of acetylcholine (cytosol to nucleus) | acetylcholine [cytosol] <=> acetylcholine [nucleus] | several | - | - | -
Resistance-Nodulation-Cell Division (Rnd) Tcdb:2.A.60.1.2 | 20-HETE [extracellular] + GSH [cytosol] + HCO3- [cytosol] <=> 20-HETE [cytosol] + GSH [extracellular] + HCO3- [extracellular] | several | - | Oatp58Da or Oatp58Db or Oatp58Dc | 11076394, 11076396, 14579113
Resistance-Nodulation-Cell Division (Rnd) Tcdb:2.A.60.1.5 | 20-HETE [extracellular] + glutathionyl-leukotriene C4 [cytosol] + HCO3- [cytosol] <=> 20-HETE [cytosol] + glutathionyl-leukotriene C4 [extracellular] + HCO3- [extracellular] | several | - | Oatp58Da or Oatp58Db or Oatp58Dc | 11076396, 14579113
Resistance-Nodulation-Cell Division (Rnd) Tcdb:2.A.60.1.5 | 20-HETE [extracellular] + HCO3- [cytosol] + S-glutathionyl-2-4-dinitrobenzene [cytosol] <=> 20-HETE [cytosol] + HCO3- [extracellular] + S-glutathionyl-2-4-dinitrobenzene [extracellular] | several | - | Oatp58Da or Oatp58Db or Oatp58Dc | 11076396, 14579113
Resistance-Nodulation-Cell Division (Rnd) Tcdb:2.A.60.1.5 | 20-HETE [extracellular] + HCO3- [cytosol] + S-glutathionyl-ethacrynic acid [cytosol] <=> 20-HETE [cytosol] + HCO3- [extracellular] + S-glutathionyl-ethacrynic acid [extracellular] | several | - | Oatp58Da or Oatp58Db or Oatp58Dc | 11076396, 14579113
Organic Anion Transporter 5 Utilized Transport | 20-HETE [extracellular] <=> 20-HETE [cytosol] | several | - | CG10486 or CG14855 or CG14856 or CG14857 or CG17751 or CG17752 or CG5592 or CG6231 or CG7333 or CG8925 | 11023036, 12739169, 12856180, 12883891, 1554704, 18021224, 4553030, 793184, 8725559, 8781017
Transport of W-Hydroxyl Arachidonic Acid, Active Transport | 20-HETE [cytosol] + ATP [cytosol] + H2O [cytosol] => 20-HETE [extracellular] + ADP [cytosol] + H+ [cytosol] + Pi [cytosol] | several | - | - | 24653705, 9831619, 5555776, 23104810
transport of noradrenaline (cytosol to extracellular) | HCO3- [cytosol] + noradrenaline [extracellular] + S-glutathionyl-2-4-dinitrobenzene [cytosol] <=> HCO3- [extracellular] + noradrenaline [cytosol] + S-glutathionyl-2-4-dinitrobenzene [extracellular] | several | - | Oatp58Da or Oatp58Db or Oatp58Dc | 14579113
transport of noradrenaline (cytosol to extracellular) | HCO3- [cytosol] + noradrenaline [extracellular] + S-glutathionyl-ethacrynic acid [cytosol] <=> HCO3- [extracellular] + noradrenaline [cytosol] + S-glutathionyl-ethacrynic acid [extracellular] | several | - | Oatp58Da or Oatp58Db or Oatp58Dc | 14579113
transport of serotonin (cytosol to extracellular) | HCO3- [cytosol] + serotonin [extracellular] + S-glutathionyl-2-4-dinitrobenzene [cytosol] <=> HCO3- [extracellular] + serotonin [cytosol] + S-glutathionyl-2-4-dinitrobenzene [extracellular] | several | - | Oatp58Da or Oatp58Db or Oatp58Dc | 14579113
transport of serotonin (cytosol to extracellular) | HCO3- [cytosol] + serotonin [extracellular] + S-glutathionyl-ethacrynic acid [cytosol] <=> HCO3- [extracellular] + serotonin [cytosol] + S-glutathionyl-ethacrynic acid [extracellular] | several | - | Oatp58Da or Oatp58Db or Oatp58Dc | 14579113
transport of dopamine and glutathionyl-leukotriene C4 (cytosol to extracellular) | dopamine [extracellular] + glutathionyl-leukotriene C4 [cytosol] + HCO3- [cytosol] <=> dopamine [cytosol] + glutathionyl-leukotriene C4 [extracellular] + HCO3- [extracellular] | several | - | Oatp58Da or Oatp58Db or Oatp58Dc | 14579113
transport of dopamine (cytosol to extracellular) | dopamine [extracellular] + HCO3- [cytosol] + S-glutathionyl-2-4-dinitrobenzene [cytosol] <=> dopamine [cytosol] + HCO3- [extracellular] + S-glutathionyl-2-4-dinitrobenzene [extracellular] | several | - | Oatp58Da or Oatp58Db or Oatp58Dc | 14579113
transport of dopamine (cytosol to extracellular) | dopamine [extracellular] + HCO3- [cytosol] + S-glutathionyl-ethacrynic acid [cytosol] <=> dopamine [cytosol] + HCO3- [extracellular] + S-glutathionyl-ethacrynic acid [extracellular] | several | - | Oatp58Da or Oatp58Db or Oatp58Dc | 14579113
transport of dopamine and GSH (cytosol to extracellular) | dopamine [extracellular] + GSH [cytosol] + HCO3- [cytosol] <=> dopamine [cytosol] + GSH [extracellular] + HCO3- [extracellular] | several | - | Oatp58Da or Oatp58Db or Oatp58Dc | 14579113
transport of dopamine (cytosol to extracellular) | dopamine [cytosol] <=> dopamine [extracellular] | several | - | Orct or Balat or CG42269 or CG4630 or CG7084 or CG7458 or CarT or SLC22A or Ent3 | 12883891
transport of dopamine (cytosol to extracellular) | dopamine [extracellular] + 2 Na+ [extracellular] => dopamine [cytosol] + 2 Na+ [cytosol] | several | - | DAT | -
transport of dopamine (cytosol to extracellular) | 2 ATP [cytosol] + 3 dopamine [cytosol] + 2 H2O [cytosol] => 2 ADP [cytosol] + 3 dopamine [extracellular] + 2 H+ [cytosol] + 2 Pi [cytosol] | several | - | Vmat | -
transport of dopamine (cytosol to extracellular) | dopamine [extracellular] + Na+ [extracellular] => dopamine [cytosol] + Na+ [cytosol] | several | - | DAT | -
transport of dopamine (cytosol to mitochondria) | dopamine [cytosol] + H+ [inner mitochondria] => dopamine [mitochondria] + H+ [mitochondria] | several | - | Ent3 | -
transport of dopamine (cytosol to Golgi apparatus) | dopamine [cytosol] <=> dopamine [Golgi apparatus] | several | - | Ent3 | -
Dopa Transport by Ent4 | dopamine [extracellular] + H+ [extracellular] <=> dopamine [cytosol] + H+ [cytosol] | several | - | Ent3 | -
transport of GSH and histamine (cytosol to extracellular) | GSH [cytosol] + HCO3- [cytosol] + histamine [extracellular] <=> GSH [extracellular] + HCO3- [extracellular] + histamine [cytosol] | several | - | Oatp58Da or Oatp58Db or Oatp58Dc | 14579113
transport of GSH and lithocholate (cytosol to extracellular) | GSH [cytosol] + HCO3- [cytosol] + lithocholate [extracellular] <=> GSH [extracellular] + HCO3- [extracellular] + lithocholate [cytosol] | several | - | Oatp58Da or Oatp58Db or Oatp58Dc | 11076394, 11076396, 14579113
transport of GSH and taurolithocholate (cytosol to extracellular) | GSH [cytosol] + HCO3- [cytosol] + taurolithocholate [extracellular] <=> GSH [extracellular] + HCO3- [extracellular] + taurolithocholate [cytosol] | several | - | Oatp58Da or Oatp58Db or Oatp58Dc | 11076394, 11076396, 14579113
transport of glycolithocholate and GSH (cytosol to extracellular) | glycolithocholate [extracellular] + GSH [cytosol] + HCO3- [cytosol] <=> glycolithocholate [cytosol] + GSH [extracellular] + HCO3- [extracellular] | several | - | Oatp58Da or Oatp58Db or Oatp58Dc | 11076394, 11076396, 14579113
transport of glutathionyl-leukotriene C4 (cytosol to extracellular) | glutathionyl-leukotriene C4 [cytosol] + glycolithocholate [extracellular] + HCO3- [cytosol] <=> glutathionyl-leukotriene C4 [extracellular] + glycolithocholate [cytosol] + HCO3- [extracellular] | several | - | Oatp58Da or Oatp58Db or Oatp58Dc | 11076394, 11076396, 14579113
transport of glutathionyl-leukotriene C4 (cytosol to extracellular) | glutathionyl-leukotriene C4 [cytosol] + HCO3- [cytosol] + histamine [extracellular] <=> glutathionyl-leukotriene C4 [extracellular] + HCO3- [extracellular] + histamine [cytosol] | several | - | Oatp58Da or Oatp58Db or Oatp58Dc | 14579113
transport of glutathionyl-leukotriene C4 (cytosol to extracellular) | glutathionyl-leukotriene C4 [cytosol] + HCO3- [cytosol] + lithocholate [extracellular] <=> glutathionyl-leukotriene C4 [extracellular] + HCO3- [extracellular] + lithocholate [cytosol] | several | - | Oatp58Da or Oatp58Db or Oatp58Dc | 11076394, 11076396, 14579113
transport of glutathionyl-leukotriene C4 (cytosol to extracellular) | glutathionyl-leukotriene C4 [cytosol] + HCO3- [cytosol] + taurolithocholate [extracellular] <=> glutathionyl-leukotriene C4 [extracellular] + HCO3- [extracellular] + taurolithocholate [cytosol] | several | - | Oatp58Da or Oatp58Db or Oatp58Dc | 11076394, 11076396, 14579113
transport of glutathionyl-leukotriene C4 (cytosol to extracellular) | glutathionyl-leukotriene C4 [cytosol] + HCO3- [cytosol] + ursodeoxycholate [extracellular] <=> glutathionyl-leukotriene C4 [extracellular] + HCO3- [extracellular] + ursodeoxycholate [cytosol] | several | - | Oatp58Da or Oatp58Db or Oatp58Dc | 11076394, 11076396, 14579113
transport of glutathionyl-leukotriene C4 (cytosol to extracellular) | glutathionyl-leukotriene C4 [cytosol] + HCO3- [cytosol] + tauroursodeoxycholate [extracellular] <=> glutathionyl-leukotriene C4 [extracellular] + HCO3- [extracellular] + tauroursodeoxycholate [cytosol] | several | - | Oatp58Da or Oatp58Db or Oatp58Dc | 11076394, 11076396, 14579113
transport of glutathionyl-leukotriene C4 (cytosol to extracellular) | glutathionyl-leukotriene C4 [cytosol] + glycoursodeoxycholate [extracellular] + HCO3- [cytosol] <=> glutathionyl-leukotriene C4 [extracellular] + glycoursodeoxycholate [cytosol] + HCO3- [extracellular] | several | - | Oatp58Da or Oatp58Db or Oatp58Dc | 11076394, 11076396, 14579113
transport of glutathionyl-leukotriene C4 (cytosol to extracellular) | glutathionyl-leukotriene C4 [cytosol] + HCO3- [cytosol] + sulfoglycolithocholate [extracellular] <=> glutathionyl-leukotriene C4 [extracellular] + HCO3- [extracellular] + sulfoglycolithocholate [cytosol] | several | - | Oatp58Da or Oatp58Db or Oatp58Dc | 11076394, 11076396, 14579113
transport of glutathionyl-leukotriene C4 (cytosol to extracellular) | glutathionyl-leukotriene C4 [cytosol] + HCO3- [cytosol] + sulfotaurolithocholate [extracellular] <=> glutathionyl-leukotriene C4 [extracellular] + HCO3- [extracellular] + sulfotaurolithocholate [cytosol] | several | - | Oatp58Da or Oatp58Db or Oatp58Dc | 11076394, 11076396, 14579113
transport of glutathionyl-leukotriene C4 (cytosol to extracellular) | glutathionyl-leukotriene C4 [cytosol] + HCO3- [cytosol] + sulfochenodeoxycholate [extracellular] <=> glutathionyl-leukotriene C4 [extracellular] + HCO3- [extracellular] + sulfochenodeoxycholate [cytosol] | several | - | Oatp58Da or Oatp58Db or Oatp58Dc | 11076394, 11076396, 14579113
transport of bilirubin (cytosol to extracellular) | bilirubin [extracellular] + glutathionyl-leukotriene C4 [cytosol] + HCO3- [cytosol] <=> bilirubin [cytosol] + glutathionyl-leukotriene C4 [extracellular] + HCO3- [extracellular] | several | - | Oatp58Da or Oatp58Db or Oatp58Dc | 14579113, 11076396
transport of bilirubin (cytosol to endoplasmic reticulum) | bilirubin [cytosol] <=> bilirubin [endoplasmic reticulum] | several | - | - | 12883891, 12856180, 11023036, 1554704, 18021224, 4553030, 793184, 8725559, 8781017, 12739169
transport of bilirubin and GSH (cytosol to extracellular) | bilirubin [extracellular] + GSH [cytosol] + HCO3- [cytosol] <=> bilirubin [cytosol] + GSH [extracellular] + HCO3- [extracellular] | several | - | Oatp58Da or Oatp58Db or Oatp58Dc | 11076394, 11076396, 14579113
transport of bilirubin (cytosol to extracellular) | bilirubin [extracellular] + HCO3- [cytosol] + S-glutathionyl-2-4-dinitrobenzene [cytosol] <=> bilirubin [cytosol] + HCO3- [extracellular] + S-glutathionyl-2-4-dinitrobenzene [extracellular] | several | - | Oatp58Da or Oatp58Db or Oatp58Dc | 14579113, 11076396
transport of bilirubin (cytosol to extracellular) | bilirubin [extracellular] + HCO3- [cytosol] + S-glutathionyl-ethacrynic acid [cytosol] <=> bilirubin [cytosol] + HCO3- [extracellular] + S-glutathionyl-ethacrynic acid [extracellular] | several | - | Oatp58Da or Oatp58Db or Oatp58Dc | 14579113, 11076396
transport of histamine (cytosol to extracellular) | HCO3- [cytosol] + histamine [extracellular] + S-glutathionyl-2-4-dinitrobenzene [cytosol] <=> HCO3- [extracellular] + histamine [cytosol] + S-glutathionyl-2-4-dinitrobenzene [extracellular] | several | - | Oatp58Da or Oatp58Db or Oatp58Dc | 14579113
transport of histamine (cytosol to extracellular) | HCO3- [cytosol] + histamine [extracellular] + S-glutathionyl-ethacrynic acid [cytosol] <=> HCO3- [extracellular] + histamine [cytosol] + S-glutathionyl-ethacrynic acid [extracellular] | several | - | Oatp58Da or Oatp58Db or Oatp58Dc | 14579113
transport of GSH and ursodeoxycholate (cytosol to extracellular) | GSH [cytosol] + HCO3- [cytosol] + ursodeoxycholate [extracellular] <=> GSH [extracellular] + HCO3- [extracellular] + ursodeoxycholate [cytosol] | several | - | Oatp58Da or Oatp58Db or Oatp58Dc | 11076394, 11076396, 14579113
transport of GSH and tauroursodeoxycholate (cytosol to extracellular) | GSH [cytosol] + HCO3- [cytosol] + tauroursodeoxycholate [extracellular] <=> GSH [extracellular] + HCO3- [extracellular] + tauroursodeoxycholate [cytosol] | several | - | Oatp58Da or Oatp58Db or Oatp58Dc | 11076394, 11076396, 14579113
transport of glycoursodeoxycholate and GSH (cytosol to extracellular) | glycoursodeoxycholate [extracellular] + GSH [cytosol] + HCO3- [cytosol] <=> glycoursodeoxycholate [cytosol] + GSH [extracellular] + HCO3- [extracellular] | several | - | Oatp58Da or Oatp58Db or Oatp58Dc | 11076394, 11076396, 14579113
transport of glycoursodeoxycholate (cytosol to extracellular) | glycoursodeoxycholate [extracellular] + HCO3- [cytosol] + S-glutathionyl-2-4-dinitrobenzene [cytosol] <=> glycoursodeoxycholate [cytosol] + HCO3- [extracellular] + S-glutathionyl-2-4-dinitrobenzene [extracellular] | several | - | Oatp58Da or Oatp58Db or Oatp58Dc | 11076394, 11076396, 14579113
transport of glycoursodeoxycholate (cytosol to extracellular) | glycoursodeoxycholate [extracellular] + HCO3- [cytosol] + S-glutathionyl-ethacrynic acid [cytosol] <=> glycoursodeoxycholate [cytosol] + HCO3- [extracellular] + S-glutathionyl-ethacrynic acid [extracellular] | several | - | Oatp58Da or Oatp58Db or Oatp58Dc | 11076394, 11076396, 14579113
transport of GSH and sulfoglycolithocholate (cytosol to extracellular) | GSH [cytosol] + HCO3- [cytosol] + sulfoglycolithocholate [extracellular] <=> GSH [extracellular] + HCO3- [extracellular] + sulfoglycolithocholate [cytosol] | several | - | Oatp58Da or Oatp58Db or Oatp58Dc | 11076394, 11076396, 14579113
transport of GSH and sulfotaurolithocholate (cytosol to extracellular) | GSH [cytosol] + HCO3- [cytosol] + sulfotaurolithocholate [extracellular] <=> GSH [extracellular] + HCO3- [extracellular] + sulfotaurolithocholate [cytosol] | several | - | Oatp58Da or Oatp58Db or Oatp58Dc | 11076394, 11076396, 14579113
transport of GSH and thyroxine (cytosol to extracellular) | GSH [cytosol] + HCO3- [cytosol] + thyroxine [extracellular] <=> GSH [extracellular] + HCO3- [extracellular] + thyroxine [cytosol] | several | - | Oatp58Da or Oatp58Db or Oatp58Dc | 11076394, 11076396, 14579113
transport of GSH and triiodothyronine (cytosol to extracellular) | GSH [cytosol] + HCO3- [cytosol] + triiodothyronine [extracellular] <=> GSH [extracellular] + HCO3- [extracellular] + triiodothyronine [cytosol] | several | - | Oatp58Da or Oatp58Db or Oatp58Dc | 11076394, 11076396, 14579113
transport of GSH and reverse triiodthyronine (cytosol to extracellular) | GSH [cytosol] + HCO3- [cytosol] + reverse triiodthyronine [extracellular] <=> GSH [extracellular] + HCO3- [extracellular] + reverse triiodthyronine [cytosol] | several | - | Oatp58Da or Oatp58Db or Oatp58Dc | 11076394, 11076396, 14579113
transport of GSH and prostaglandin E2 (cytosol to extracellular) | GSH [cytosol] + HCO3- [cytosol] + prostaglandin E2 [extracellular] <=> GSH [extracellular] + HCO3- [extracellular] + prostaglandin E2 [cytosol] | several | - | Oatp58Da or Oatp58Db or Oatp58Dc | 11076394, 11076396, 14579113
transport of GSH and leukotriene C4 (cytosol to extracellular) | GSH [cytosol] + HCO3- [cytosol] + leukotriene C4 [extracellular] <=> GSH [extracellular] + HCO3- [extracellular] + leukotriene C4 [cytosol] | several | - | Oatp58Da or Oatp58Db or Oatp58Dc | 11076394, 11076396, 14579113
transport of bilirubin-bisglucuronoside and GSH (cytosol to extracellular) | bilirubin-bisglucuronoside [extracellular] + GSH [cytosol] + HCO3- [cytosol] <=> bilirubin-bisglucuronoside [cytosol] + GSH [extracellular] + HCO3- [extracellular] | several | - | Oatp58Da or Oatp58Db or Oatp58Dc | 11076394, 11076396, 14579113
Glucuronidated Compound Transport | bilirubin-bisglucuronoside [cytosol] <=> bilirubin-bisglucuronoside [endoplasmic reticulum] | several | - | - | -
transport of bilirubin-bisglucuronoside (extracellular to endoplasmic reticulum) | ATP [endoplasmic reticulum] + bilirubin-bisglucuronoside [endoplasmic reticulum] + H2O [endoplasmic reticulum] => ADP [endoplasmic reticulum] + bilirubin-bisglucuronoside [extracellular] + H+ [endoplasmic reticulum] + Pi [endoplasmic reticulum] | several | - | MRP | 16983557, 16847695
transport of bilirubin-bisglucuronoside (cytosol to extracellular) | bilirubin-bisglucuronoside [extracellular] + glutathionyl-leukotriene C4 [cytosol] + HCO3- [cytosol] <=> bilirubin-bisglucuronoside [cytosol] + glutathionyl-leukotriene C4 [extracellular] + HCO3- [extracellular] | several | - | Oatp58Da or Oatp58Db or Oatp58Dc | 14579113, 11076396
transport of bilirubin-bisglucuronoside (cytosol to extracellular) | bilirubin-bisglucuronoside [extracellular] + HCO3- [cytosol] + S-glutathionyl-2-4-dinitrobenzene [cytosol] <=> bilirubin-bisglucuronoside [cytosol] + HCO3- [extracellular] + S-glutathionyl-2-4-dinitrobenzene [extracellular] | several | - | Oatp58Da or Oatp58Db or Oatp58Dc | 14579113, 11076396
transport of bilirubin-bisglucuronoside (cytosol to extracellular) | bilirubin-bisglucuronoside [extracellular] + HCO3- [cytosol] + S-glutathionyl-ethacrynic acid [cytosol] <=> bilirubin-bisglucuronoside [cytosol] + HCO3- [extracellular] + S-glutathionyl-ethacrynic acid [extracellular] | several | - | Oatp58Da or Oatp58Db or Oatp58Dc | 14579113, 11076396
transport of bilirubin-bisglucuronoside (cytosol to extracellular) | bilirubin-bisglucuronoside [cytosol] <=> bilirubin-bisglucuronoside [extracellular] | several | - | CG10486 or CG14855 or CG14856 or CG14857 or CG17751 or CG17752 or CG5592 or CG6231 or CG7333 or CG8925 | 12883891, 12856180, 11023036, 1554704, 18021224, 4553030, 793184, 8725559, 8781017, 12739169
transport of bilirubin-bisglucuronoside (cytosol to extracellular) | bilirubin-bisglucuronoside [extracellular] + HCO3- [cytosol] => bilirubin-bisglucuronoside [cytosol] + HCO3- [extracellular] | several | - | Oatp58Da or Oatp58Db or Oatp58Dc | -
transport of lithocholate (cytosol to extracellular) | HCO3- [cytosol] + lithocholate [extracellular] + S-glutathionyl-2-4-dinitrobenzene [cytosol] <=> HCO3- [extracellular] + lithocholate [cytosol] + S-glutathionyl-2-4-dinitrobenzene [extracellular] | several | - | Oatp58Da or Oatp58Db or Oatp58Dc | 11076394, 11076396, 14579113
transport of lithocholate (cytosol to extracellular) | HCO3- [cytosol] + lithocholate [extracellular] + S-glutathionyl-ethacrynic acid [cytosol] <=> HCO3- [extracellular] + lithocholate [cytosol] + S-glutathionyl-ethacrynic acid [extracellular] | several | - | Oatp58Da or Oatp58Db or Oatp58Dc | 11076394, 11076396, 14579113
transport of S-glutathionyl-2-4-dinitrobenzene (cytosol to extracellular) | HCO3- [cytosol] + S-glutathionyl-2-4-dinitrobenzene [cytosol] + taurolithocholate [extracellular] <=> HCO3- [extracellular] + S-glutathionyl-2-4-dinitrobenzene [extracellular] + taurolithocholate [cytosol] | several | - | Oatp58Da or Oatp58Db or Oatp58Dc | 11076394, 11076396, 14579113
transport of S-glutathionyl-ethacrynic acid (cytosol to extracellular) | HCO3- [cytosol] + S-glutathionyl-ethacrynic acid [cytosol] + taurolithocholate [extracellular] <=> HCO3- [extracellular] + S-glutathionyl-ethacrynic acid [extracellular] + taurolithocholate [cytosol] | several | - | Oatp58Da or Oatp58Db or Oatp58Dc | 11076394, 11076396, 14579113
transport of glycolithocholate (cytosol to extracellular) | glycolithocholate [extracellular] + HCO3- [cytosol] + S-glutathionyl-2-4-dinitrobenzene [cytosol] <=> glycolithocholate [cytosol] + HCO3- [extracellular] + S-glutathionyl-2-4-dinitrobenzene [extracellular] | several | - | Oatp58Da or Oatp58Db or Oatp58Dc | 11076394, 11076396, 14579113